# ABC transporters - Chloroflexus aurantiacus
KEGG pathway cau02010
Organism: Chloroflexus aurantiacus (Prokaryotes > Bacteria > Chloroflexota > Chloroflexus)
The steps and any description are KEGG's general ones. This genome's genes are matched to them by orthology.
Class: Environmental Information Processing > Membrane transport

The ATP-binding cassette (ABC) transporters form one of the largest known protein families, and are widespread in bacteria, archaea, and eukaryotes. They couple ATP hydrolysis to active transport of a wide variety of substrates such as ions, sugars, lipids, sterols, peptides, proteins, and drugs. The structure of a prokaryotic ABC transporter usually consists of three components; typically two integral membrane proteins each having six transmembrane segments, two peripheral proteins that bind and hydrolyze ATP, and a periplasmic (or lipoprotein) substrate-binding protein. Many of the genes for the three components form operons as in fact observed in many bacterial and archaeal genomes. On the other hand, in a typical eukaryotic ABC transporter, the membrane spanning protein and the ATP-binding protein are fused, forming a multi-domain protein with the membrane-spanning domain (MSD) and the nucleotide-binding domain (NBD).

## Interactions and regulation (reference wiring, genes placed by orthology)
  Orthophosphate is linked to the complex of Caur_0263 [pstB] + Caur_0264 [pstA] + Caur_0265 [pstC] + Caur_0266 [pstS]/Caur_3588 [pstS] (relation type not given).
  Orthophosphoric monoester is linked to the complex of Caur_2989 [phnC] + Caur_2987 [phnE]/Caur_2988 [phnE] + Caur_2990 [phnD] (relation type not given).
  Lipopolysaccharide is linked to the complex of Caur_1739 [wzt]/Caur_2107 [wzt] + Caur_1738 [wzm]/Caur_2106 [wzm] (relation type not given).
  Spermidine/Putrescine is linked to the complex of Caur_1681 [potA] + Caur_1682 [potB] + Caur_1683 [potC] + Caur_1135 [potD] group (Caur_1135 [potD], Caur_1684 [potD], Caur_1768 [potD], Caur_1769 [potD]) (relation type not given).
  Fe3+ is linked to the complex of Caur_0323 [afuC] + Caur_0324 [afuB] + Caur_0325 [afuA] (relation type not given).
  Molybdate is linked to the complex of Caur_2491 [modB] + Caur_2490 [modA] (relation type not given).
  L-Amino acid is linked to the complex of Caur_3240 [aapP] + Caur_3239 [aapM] + Caur_3238 [aapQ] + Caur_3237 [aapJ] (relation type not given).
  Ciprofloxacin/Norfloxacin/Moxifloxacin is linked to the complex of Caur_2713 [fluoroquinolone transport system ATP-binding protein] + Caur_2712 [fluoroquinolone transport system permease protein] + Caur_2711 [fluoroquinolone transport system permease protein] (relation type not given).
  Heme is linked to the complex of Caur_0943 [ccmA] + Caur_0942 [ccmB] + Caur_0941 [ccmC] (relation type not given).
  Maltose/Maltodextrin is linked to Caur_3449 [msmX] (relation type not given).
  Galactose oligosaccharide/Cyclomaltodextrin/Maltodextrin is linked to the complex of Caur_3449 [msmX] + Caur_0494 [ganQ]/Caur_3154 [ganQ] + Caur_0495 [ganP]/Caur_3153 [ganP] + Caur_0496 [cycB]/Caur_3152 [cycB] (relation type not given).
  L-Valine/L-Leucine/L-Isoleucine is linked to the complex of Caur_0934 [livF]/Caur_1081 [livF]/Caur_3636 [livF] + Caur_0933 [livG]/Caur_1086 [livG]/Caur_3635 [livG] + Caur_0932 [livM]/Caur_1083 [livM]/Caur_3638 [livM] + Caur_0931 [livH]/Caur_1084 [livH]/Caur_3637 [livH] + Caur_1082 [livK]/Caur_3634 [livK] (relation type not given).
  Melibiose/Raffinose/Isomaltotriose is linked to the complex of Caur_3449 [msmX] + Caur_0362 [msmG] + Caur_0363 [msmF] + Caur_0364 [msmE] (relation type not given).
  Mannitol/D-Sorbitol is linked to Caur_3449 [msmX] (relation type not given).
  Sucrose/Maltose/alpha,alpha-Trehalose is linked to the complex of Caur_2730 [aglE] + Caur_3449 [msmX] + Caur_2728 [aglG] + Caur_2729 [aglF] (relation type not given).
  Oligopeptide is linked to the complex of Caur_2260 [oppF] + Caur_2261 [oppD] + Caur_1029 [oppC] + Caur_1028 [oppB] + Caur_1027 [oppA] (relation type not given).
  Cellobiose is linked to Caur_3449 [msmX] (relation type not given).
  Chitobiose is linked to the complex of Caur_1108 [chiG] + Caur_1107 [chiF] + Caur_1106 [chiE] (relation type not given).
  alpha-1,5-L-Arabinobiose/alpha-1,5-L-Arabinotriose/alpha-1,5-L-Arabinotetraose is linked to Caur_3449 [msmX] (relation type not given).
  Chitobiose is linked to Caur_3449 [msmX] (relation type not given).
  D-Glucose/D-Mannose is linked to Caur_3449 [msmX] (relation type not given).
  Adenosine/Inosine/Uridine is linked to the complex of Caur_3116 [bmpA]/Caur_3873 [bmpA] + Caur_3870 [nupC]/Caur_3933 [nupC] + Caur_0530 [nupA]/Caur_3872 [nupA] + Caur_0531 [nupB]/Caur_3871 [nupB] (relation type not given).
  Zinc cation/Manganese/Fe2+ is linked to the complex of Caur_0196 [troB] + Caur_0194 [troD] + Caur_0195 [troC] + Caur_0197 [troA] (relation type not given).
  Cobalt ion is linked to the complex of Caur_2575 [cbiQ]/Caur_3681 [cbiQ] + Caur_2577 [cbiM]/Caur_3680 [cbiM] + Caur_2574 [cbiO]/Caur_3682 [cbiO] + Caur_2576 [cbiN] (relation type not given).
  Nickel is linked to the complex of Caur_2575 [cbiQ]/Caur_3681 [cbiQ] + Caur_2577 [cbiM]/Caur_3680 [cbiM] + Caur_2574 [cbiO]/Caur_3682 [cbiO] (relation type not given).
  Biotin is linked to Caur_3579 [bioY] (relation type not given).
  D-Rhamnose is linked to the complex of Caur_2289 [rhaT] + Caur_2287 [rhaQ] + Caur_2288 [rhaP] + Caur_2286 [rhaS] (relation type not given).
  Biotin is linked to the complex of Caur_1197 [ecfT] + Caur_3579 [bioY] (relation type not given).
  sn-Glycerol 3-phosphate is linked to the complex of Caur_1272 [ugpE] + Caur_1271 [ugpA] + Caur_1273 [ugpB] (relation type not given).

## Genes
  Caur_2490: molybdenum ABC transporter, periplasmic molybdate-binding protein [K02020]
  Caur_2491: molybdate ABC transporter, inner membrane subunit [K02018]
  Caur_0325: extracellular solute-binding protein family 1 [K02012]
  Caur_0324: binding-protein-dependent transport systems inner membrane component [K02011]
  Caur_0323: ABC transporter related [K02010; EC 7.2.2.7]
  Caur_1135: extracellular solute-binding protein family 1 [K11069]
  Caur_1684: extracellular solute-binding protein family 1 [K11069]
  Caur_1768: extracellular solute-binding protein family 1 [K11069]
  Caur_1769: extracellular solute-binding protein family 1 [K11069]
  Caur_1683: Ornithine carbamoyltransferase [K11070]
  Caur_1682: binding-protein-dependent transport systems inner membrane component [K11071]
  Caur_1681: spermidine/putrescine ABC transporter ATPase subunit [K11072; EC 7.6.2.11]
  Caur_3449: ABC transporter related [K10112; EC 7.5.2.-]
  Caur_0496: extracellular solute-binding protein family 1 [K15770]
  Caur_3152: extracellular solute-binding protein family 1 [K15770]
  Caur_0495: binding-protein-dependent transport systems inner membrane component [K15771]
  Caur_3153: binding-protein-dependent transport systems inner membrane component [K15771]
  Caur_0494: binding-protein-dependent transport systems inner membrane component [K15772]
  Caur_3154: binding-protein-dependent transport systems inner membrane component [K15772]
  Caur_0364: extracellular solute-binding protein family 1 [K10117]
  Caur_0363: binding-protein-dependent transport systems inner membrane component [K10118]
  Caur_0362: binding-protein-dependent transport systems inner membrane component [K10119]
  Caur_2730: extracellular solute-binding protein family 1 [K10232]
  Caur_2729: binding-protein-dependent transport systems inner membrane component [K10233]
  Caur_2728: binding-protein-dependent transport systems inner membrane component [K10234]
  Caur_1106: extracellular solute-binding protein family 1 [K17244]
  Caur_1107: binding-protein-dependent transport systems inner membrane component [K17245]
  Caur_1108: binding-protein-dependent transport systems inner membrane component [K17246]
  Caur_1924: Periplasmic sugar-binding protein [K10546]
  Caur_1926: inner-membrane translocator [K10547]
  Caur_1925: ABC transporter related [K10548; EC 7.5.2.-]
  Caur_3116: basic membrane lipoprotein [K07335]
  Caur_3873: basic membrane lipoprotein [K07335]
  Caur_0531: inner-membrane translocator [K23535]
  Caur_3871: inner-membrane translocator [K23535]
  Caur_3870: inner-membrane translocator [K23536]
  Caur_3933: inner-membrane translocator [K23536]
  Caur_0530: ABC transporter related [K23537]
  Caur_3872: ABC transporter related [K23537]
  Caur_2286: ABC-type sugar transport system periplasmic component-like protein [K10559]
  Caur_2288: Monosaccharide-transporting ATPase [K10560]
  Caur_2287: Monosaccharide-transporting ATPase [K10561]
  Caur_2289: ABC transporter related [K10562; EC 7.5.2.-]
  Caur_1273: extracellular solute-binding protein family 1 [K05813]
  Caur_1271: binding-protein-dependent transport systems inner membrane component [K05814]
  Caur_1272: binding-protein-dependent transport systems inner membrane component [K05815]
  Caur_0266: phosphate binding protein [K02040]
  Caur_3588: phosphate binding protein [K02040]
  Caur_0265: phosphate ABC transporter, inner membrane subunit PstC [K02037]
  Caur_0264: phosphate ABC transporter, inner membrane subunit PstA [K02038]
  Caur_0263: phosphate ABC transporter, ATPase subunit [K02036; EC 7.3.2.1]
  Caur_2990: phosphonate ABC transporter, periplasmic phosphonate-binding protein [K02044]
  Caur_2987: binding-protein-dependent transport systems inner membrane component [K02042]
  Caur_2988: phosphonate ABC transporter, inner membrane subunit [K02042]
  Caur_2989: phosphonate ABC transporter, ATPase subunit [K02041; EC 7.3.2.2]
  Caur_3237: extracellular solute-binding protein family 3 [K09969]
  Caur_3238: polar amino acid ABC transporter, inner membrane subunit [K09970]
  Caur_3239: polar amino acid ABC transporter, inner membrane subunit [K09971]
  Caur_3240: ABC transporter related [K09972; EC 7.4.2.1]
  Caur_1082: ABC-type branched-chain amino acid transport systems periplasmic component-like protein [K01999]
  Caur_3634: Extracellular ligand-binding receptor [K01999]
  Caur_0931: inner-membrane translocator [K01997]
  Caur_1084: inner-membrane translocator [K01997]
  Caur_3637: inner-membrane translocator [K01997]
  Caur_0932: inner-membrane translocator [K01998]
  Caur_1083: inner-membrane translocator [K01998]
  Caur_3638: inner-membrane translocator [K01998]
  Caur_0933: ABC transporter related [K01995]
  Caur_1086: ABC transporter related [K01995]
  Caur_3635: ABC transporter related [K01995]
  Caur_0934: ABC transporter related [K01996]
  Caur_1081: ABC transporter related [K01996]
  Caur_3636: ABC transporter related [K01996]
  Caur_1027: extracellular solute-binding protein family 5 [K15580]
  Caur_1028: binding-protein-dependent transport systems inner membrane component [K15581]
  Caur_1029: binding-protein-dependent transport systems inner membrane component [K15582]
  Caur_2261: oligopeptide/dipeptide ABC transporter, ATPase subunit [K15583]
  Caur_2260: oligopeptide/dipeptide ABC transporter, ATPase subunit [K10823]
  Caur_0197: periplasmic solute binding protein [K11707]
  Caur_0195: ABC-3 protein [K11708]
  Caur_0194: ABC-3 protein [K11709]
  Caur_0196: ABC transporter related [K11710; EC 7.2.2.5]
  Caur_2576: Cobalt transport protein CbiN [K02009]
  Caur_2577: cobalamin biosynthesis protein CbiM [K02007]
  Caur_3680: cobalamin (vitamin B12) biosynthesis CbiM protein [K02007]
  Caur_2575: cobalt ABC transporter, inner membrane subunit CbiQ [K02008]
  Caur_3681: cobalt ABC transporter, inner membrane subunit CbiQ [K02008]
  Caur_2574: cobalt ABC transporter, ATPase subunit [K02006]
  Caur_3682: cobalt ABC transporter, ATPase subunit [K02006]
  Caur_3579: BioY protein [K03523]
  Caur_1197: cobalt transport protein [K16785]
  Caur_1738: ABC-2 type transporter [K09690]
  Caur_2106: ABC-2 type transporter [K09690]
  Caur_1739: ABC transporter related [K09691; EC 7.5.2.14]
  Caur_2107: ABC transporter related [K09691; EC 7.5.2.14]
  Caur_0941: cytochrome c assembly protein [K02195]
  Caur_0942: cytochrome c-type biogenesis protein CcmB [K02194]
  Caur_0943: heme exporter protein CcmA [K02193; EC 7.6.2.5]
  Caur_2711: conserved hypothetical protein [K16905]
  Caur_2712: ABC-2 type transporter [K16906]
  Caur_2713: ABC transporter related [K16907; EC 7.6.2.-]
  Caur_2878: ABC transporter related [K11085; EC 7.5.2.6]
  Caur_2092: ABC transporter related [K18889]
  Caur_2093: ABC transporter related [K18890]
  Caur_1709: ABC transporter related [K18887]
  Caur_1710: ABC transporter related [K18888]
